A KEGG organism pathway
Organism: Bacillus caldolyticus (Prokaryotes > Bacteria > Bacilli > Geobacillus)
Derived from the reference map by orthology, which does not show that the pathway is active here.

[Reactions]
  L-Asparagine => L-Aspartate. L-Asparagine + H2O <=> L-Aspartate + Ammonia (R00485, EC 3.5.1.1). Catalysed by L-asparaginase: CWI35_17245.
  3-Cyano-L-alanine => gamma-Glutamyl-beta-cyanoalanine. 3-Cyano-L-alanine + L-Glutamate <=> gamma-Glutamyl-beta-cyanoalanine + H2O (R03970, EC 2.3.2.2). Catalysed by gamma-glutamyltranspeptidase / glutathione hydrolase: CWI35_11375.
  3-Aminopropiononitrile => gamma-Glutamyl-beta-aminopropiononitrile. 3-Aminopropiononitrile + L-Glutamate <=> gamma-Glutamyl-beta-aminopropiononitrile + H2O (R03971, EC 2.3.2.2). Catalysed by gamma-glutamyltranspeptidase / glutathione hydrolase: CWI35_11375.
  Glycine <=> L-Serine. 5,10-Methylenetetrahydrofolate + Glycine + H2O <=> Tetrahydrofolate + L-Serine (R00945, EC 2.1.2.1). Catalysed by glycine hydroxymethyltransferase: CWI35_11195.

This pathway is Cyanoamino acid metabolism - Bacillus caldolyticus.
KEGG pathway bcal00460
Class: Metabolism > Metabolism of other amino acids
